GMP biosynthesis in Weissella viridescens

Class: Purine metabolism. Proteins placed by automatic annotation (unreviewed entries).

Sub-pathway: GMP from XMP (L-Gln route)
Step 1 of 1: GMP synthase (glutamine-hydrolyzing) (EC 6.3.5.2). Genes: guaA (IV50_GL000559, A0A0R2GZW4)
  XMP + L-glutamine + ATP + H2O = GMP + L-glutamate + AMP + diphosphate + 2 H(+) [RHEA:11680]
